Organism: Medicago truncatula
Source: PlantRegMap
Method: promoter scan with the factor's binding motif, no further support

Genes with the motif in their promoter (662):
Medtr7g102860, Medtr3g055600, Medtr4g110140, Medtr8g040680, Medtr3g110860, Medtr8g071000, Medtr1g028390, Medtr8g106570, Medtr4g013205, Medtr1g100970, Medtr6g478130, Medtr5g075980, Medtr3g052990, Medtr1441s0010, Medtr0055s0110, Medtr4g066080, Medtr3g107880, Medtr1g114750, Medtr8g105010, Medtr1g007880, Medtr2g049380, Medtr2g014050, Medtr7g107200, Medtr7g028810, Medtr8g027930,
Medtr8g013920, Medtr0052s0160, Medtr3g462970, Medtr8g464860, Medtr6g060845, Medtr5g059810, Medtr7g089690, Medtr4g011570, Medtr1g025870, Medtr4g012390, Medtr4g015410, Medtr2g075740, Medtr4g086470, Medtr4g045720, Medtr0723s0010, Medtr1g061550, Medtr5g013070, Medtr5g092690, Medtr2g029250, Medtr5g007570, Medtr0963s0030, Medtr3g012090, Medtr3g095960, Medtr2g033980, Medtr8g006420,
Medtr2g010540, Medtr5g040110, Medtr4g014610, Medtr3g046487, Medtr3g040410, Medtr1751s0010, Medtr4g088460, Medtr8g090135, Medtr6g016765, Medtr3g033930, Medtr7g101800, Medtr1g081440, Medtr7g076882, Medtr4g030110, Medtr2g040600, Medtr4g029360, Medtr1g043030, Medtr8g079365, Medtr4g082900, Medtr4g044687, Medtr4g032350, Medtr6g007985, Medtr3g093670, Medtr1g078010, Medtr1305s0020,
Medtr8g468810, Medtr3g467700, Medtr5g010130, Medtr5g084720, Medtr6g024205, Medtr8g024350, Medtr6g052215, Medtr3g087960, Medtr8g032940, Medtr7g056003, Medtr3g087980, Medtr5g039450, Medtr7g045802, Medtr4g097005, Medtr0445s0040, Medtr1614s0010, Medtr2102s0010, Medtr0321s0040, Medtr1g015570, Medtr6g034740, Medtr1g076810, Medtr1856s0010, Medtr6g022820, Medtr4g128320, Medtr7g065910,
Medtr1g069140, Medtr1g032620, Medtr8g086120, Medtr6g074890, Medtr4g012580, Medtr3g099800, Medtr3g012190, Medtr3g011790, Medtr7g028815, Medtr2g093250, Medtr5g009920, Medtr5g088310, Medtr8g015860, Medtr6g017000, Medtr5g034080, Medtr8g074070, Medtr1231s0010, Medtr6g088615, Medtr4g068447, Medtr4g005090, Medtr4g008480, Medtr3g008290, Medtr4g007630, Medtr4g072790, Medtr7g099350,
Medtr1g045920, Medtr5g075000, Medtr2g064370, Medtr1g074320, Medtr1g022250, Medtr1g014160, Medtr0893s0020, Medtr5g066280, Medtr1g106780, Medtr2g041340, Medtr1g052310, Medtr8g015140, Medtr4g024200, Medtr1g032700, Medtr0019s0120, Medtr4g040010, Medtr3g016255, Medtr8g092530, Medtr0055s0040, Medtr7g021060, Medtr1g030060, Medtr2g078250, Medtr5g048290, Medtr3g448430, Medtr3g010170,
Medtr6g471550, Medtr7g019250, Medtr1g072720, Medtr2g090120, Medtr3g108270, Medtr3g103370, Medtr2g037345, Medtr4g125980, Medtr2g037380, Medtr2g010920, Medtr5g045990, Medtr5g066590, Medtr0199s0020, Medtr1g062580, Medtr1g083420, Medtr3g467090, Medtr1g019370, Medtr7g110660, Medtr7g068040, Medtr6g009580, Medtr1g060540, Medtr2g027910, Medtr8g028090, Medtr1g115130, Medtr7g116940,
Medtr0771s0010, Medtr2g008550, Medtr1g067040, Medtr4g129620, Medtr8g102610, Medtr4g032320, Medtr8g101540, Medtr5g070470, Medtr6g086070, Medtr5g085070, Medtr7g112070, Medtr0123s0030, Medtr3g107680, Medtr0835s0010, Medtr0969s0010, Medtr6g057740, Medtr5g030520, Medtr1g011680, Medtr3g049960, Medtr5g014410, Medtr6g018600, Medtr0677s0030, Medtr5g023580, Medtr7g446190, Medtr5g070230,
Medtr2g025790, Medtr8g073875, Medtr0998s0010, Medtr0048s0020, Medtr4g052270, Medtr3g011050, Medtr3g023640, Medtr2g035690, Medtr8g102032, Medtr7g034465, Medtr2g006360, Medtr6g046440, Medtr1g058280, Medtr7g112750, Medtr5g032260, Medtr5g079240, Medtr3g078810, Medtr7g112500, Medtr3g107960, Medtr5g040120, Medtr3g099010, Medtr4g108350, Medtr2g093260, Medtr7g076703, Medtr1g017260,
Medtr5g005890, Medtr2025s0010, Medtr7g075210, Medtr3g466980, Medtr0223s0010, Medtr4g091670, Medtr4g083910, Medtr4g088620, Medtr5g062370, Medtr5g011210, Medtr7g050810, Medtr1g100335, Medtr6g088605, Medtr3g025425, Medtr7g038990, Medtr7g065210, Medtr2g096900, Medtr1g040450, Medtr1277s0010, Medtr5g079060, Medtr2g023880, Medtr1g105940, Medtr2g022430, Medtr8g063810, Medtr4g036980,
Medtr7g091560, Medtr1g030280, Medtr1g031540, Medtr7g017360, Medtr1g029910, Medtr7g107400, Medtr1740s0010, Medtr8g067580, Medtr6g084200, Medtr6g060860, Medtr1g079380, Medtr7g077015, Medtr4g086230, Medtr6g061790, Medtr1g023125, Medtr8g077517, Medtr5g038855, Medtr1g082770, Medtr6g015420, Medtr7g069420, Medtr4g130660, Medtr2g026435, Medtr7g068700, Medtr5g043110, Medtr1054s0020,
Medtr1g009990, Medtr0969s0020, Medtr7g028570, Medtr4g094515, Medtr4g134430, Medtr1742s0010, Medtr7g104710, Medtr3g102620, Medtr4g102870, Medtr8g099355, Medtr4g057665, Medtr7g070880, Medtr1g033770, Medtr7g095780, Medtr5g032660, Medtr5g064540, Medtr0288s0040, Medtr4g038330, Medtr6g083190, Medtr6g465470, Medtr1759s0010, Medtr7g007440, Medtr2090s0010, Medtr2g022120, Medtr4g133550,
Medtr2g073240, Medtr3g067880, Medtr4g088200, Medtr3g106630, Medtr5g088215, Medtr5g077245, Medtr5g034100, Medtr6g042235, Medtr5g066440, Medtr0237s0070, Medtr2g020335, Medtr1g073740, Medtr2g075970, Medtr4g073520, Medtr2g008170, Medtr0271s0070, Medtr3g449780, Medtr0151s0030, Medtr7g018990, Medtr4g061390, Medtr1g090720, Medtr5g094520, Medtr5g082910, Medtr7g068260, Medtr8g009120,
Medtr1g007590, Medtr3g029970, Medtr7g010835, Medtr1757s0010, Medtr3g046760, Medtr6g051975, Medtr4g037265, Medtr4g086760, Medtr1g064190, Medtr1g492840, Medtr4g032300, Medtr2g089320, Medtr1g076280, Medtr2g005910, Medtr1534s0010, Medtr7g407000, Medtr5g464420, Medtr3g087290, Medtr5g059850, Medtr1g036610, Medtr7g009580, Medtr3g103090, Medtr2g059470, Medtr0644s0020, Medtr3g069660,
Medtr5g048560, Medtr5g053210, Medtr6g004230, Medtr3g025970, Medtr1307s0010, Medtr1g108700, Medtr4g023210, Medtr7g092770, Medtr1g020050, Medtr0257s0040, Medtr0311s0010, Medtr7g060080, Medtr1g028060, Medtr6g079450, Medtr8g091340, Medtr4g068580, Medtr7g095800, Medtr3g455790, Medtr6g081000, Medtr7g095790, Medtr5g041970, Medtr3g055750, Medtr8g079710, Medtr5g013240, Medtr5g027085,
Medtr1189s0020, Medtr3g079470, Medtr3g437400, Medtr6g056100, Medtr4g036265, Medtr4g036635, Medtr6g093240, Medtr1g092420, Medtr3g118300, Medtr8g078830, Medtr7g016790, Medtr7g029275, Medtr3g449540, Medtr7g110310, Medtr1g013640, Medtr1g013030, Medtr0891s0010, Medtr5g041305, Medtr2g035930, Medtr3g116155, Medtr2g036080, Medtr6g033560, Medtr4g119400, Medtr2g089955, Medtr4g101870,
Medtr1728s0010, Medtr5g034280, Medtr7g105010, Medtr3g068150, Medtr8g042000, Medtr1077s0010, Medtr5g430730, Medtr2g073250, Medtr5g021680, Medtr3g114950, Medtr4g087955, Medtr6g061795, Medtr4g088125, Medtr4g043945, Medtr6g007000, Medtr6g049230, Medtr4g112890, Medtr1313s0010, Medtr5g010630, Medtr6g034975, Medtr2g037320, Medtr7g080180, Medtr1g070100, Medtr6g034655, Medtr6g024100,
Medtr1g025235, Medtr1581s0010, Medtr1g090460, Medtr5g030530, Medtr2g082410, Medtr1082s0020, Medtr4g070650, Medtr3g014295, Medtr4g084520, Medtr4g095000, Medtr1g070240, Medtr7g106010, Medtr3g111500, Medtr4g068520, Medtr0169s0020, Medtr8g066670, Medtr5g062365, Medtr7g099550, Medtr2g090725, Medtr5g084370, Medtr4g073660, Medtr3g091570, Medtr8g014410, Medtr8g030680, Medtr5g032880,
Medtr1g029280, Medtr0428s0020, Medtr6g460710, Medtr3g087275, Medtr1237s0010, Medtr2g034140, Medtr7g074810, Medtr8g088310, Medtr1413s0010, Medtr1g090280, Medtr1g082830, Medtr7g080480, Medtr6g036520, Medtr1g102580, Medtr4g051605, Medtr1g050428, Medtr1g028170, Medtr1g064160, Medtr1g100623, Medtr5g016470, Medtr8g012665, Medtr5g008060, Medtr7g106380, Medtr5g004810, Medtr0663s0040,
Medtr5g098250, Medtr0030s0270, Medtr5g019030, Medtr8g032930, Medtr0497s0040, Medtr8g095013, Medtr7g108370, Medtr4g043750, Medtr3g028640, Medtr3g099660, Medtr2g049577, Medtr5g095835, Medtr2g049305, Medtr4g104800, Medtr4g060570, Medtr7g035015, Medtr6g092533, Medtr6g465460, Medtr6g025090, Medtr3g455820, Medtr1g079370, Medtr1g016460, Medtr1g086670, Medtr6g015890, Medtr6g084150,
Medtr3g041730, Medtr0190s0020, Medtr3g011120, Medtr0963s0020, Medtr2g068030, Medtr7g070830, Medtr7g085850, Medtr7g117110, Medtr2g058410, Medtr3g094885, Medtr7g076550, Medtr1866s0010, Medtr7g078430, Medtr3g098940, Medtr4g097690, Medtr2g436380, Medtr7g023300, Medtr4g119570, Medtr8g094990, Medtr3g095660, Medtr1g017250, Medtr1548s0010, Medtr6g477900, Medtr8g014670, Medtr5g090550,
Medtr2g025810, Medtr7g074620, Medtr8g030550, Medtr4g081620, Medtr7g079650, Medtr3g056590, Medtr0008s0430, Medtr6g005610, Medtr1568s0020, Medtr7g111320, Medtr3g053790, Medtr0006s0290, Medtr8g007545, Medtr4g119160, Medtr4g082883, Medtr6g007630, Medtr2g007400, Medtr3g103270, Medtr2g095090, Medtr2g075460, Medtr5g044710, Medtr4g011410, Medtr7g038710, Medtr7g109950, Medtr0044s0300,
Medtr1g114690, Medtr8g008830, Medtr7g033060, Medtr2132s0010, Medtr5g064080, Medtr2g014510, Medtr1g081660, Medtr4g019070, Medtr2g065338, Medtr1g039310, Medtr3g448400, Medtr3g114300, Medtr0714s0010, Medtr3g049780, Medtr1599s0020, Medtr7g029080, Medtr1g103280, Medtr2g032070, Medtr3g451910, Medtr1988s0010, Medtr3g110032, Medtr7g016780, Medtr7g028482, Medtr4g082817, Medtr0052s0130,
Medtr1g018970, Medtr0175s0030, Medtr7g028780, Medtr2g008210, Medtr3g007260, Medtr1g086650, Medtr4g036485, Medtr8g028435, Medtr0116s0030, Medtr1g492850, Medtr1g116140, Medtr4g129780, Medtr3g023410, Medtr7g099810, Medtr1g054545, Medtr2g035920, Medtr3g047220, Medtr3g115580, Medtr0992s0010, Medtr1g023070, Medtr1g028070, Medtr7g089270, Medtr5g021730, Medtr1676s0010, Medtr7g099220,
Medtr3g014000, Medtr7g088150, Medtr3g032660, Medtr7g023310, Medtr1g036590, Medtr4g054320, Medtr4g046640, Medtr4g070140, Medtr4g117060, Medtr3g072910, Medtr3g094260, Medtr6g026800, Medtr6g079440, Medtr3g016290, Medtr4g005450, Medtr1811s0010, Medtr7g116725, Medtr7g116620, Medtr2g030450, Medtr3g083620, Medtr4g040430, Medtr3g107510, Medtr2035s0010, Medtr7g083750, Medtr1218s0010,
Medtr7g030040, Medtr7g019010, Medtr4g013305, Medtr3g117530, Medtr1g096830, Medtr6g042230, Medtr3g114370, Medtr6g053280, Medtr1523s0010, Medtr2g102470, Medtr1g107265, Medtr7g005530, Medtr1g013440, Medtr7g015000, Medtr4g016760, Medtr4g009470, Medtr2g012990, Medtr1g090220, Medtr8g027540, Medtr3g062600, Medtr8g028655, Medtr6g016445, Medtr1g081425, Medtr1g025570, Medtr5g010610,
Medtr4g056520, Medtr2g101983, Medtr6g081840, Medtr4g115730, Medtr8g097310, Medtr3g048675, Medtr2g035825, Medtr4g115210, Medtr4g057700, Medtr1305s0010, Medtr1g074030, Medtr3g074970

Regulon: Medtr6g465530 targets
